NAD metabolism in Lactobacillus gasseri JV V03
Subsystem of AGORA2 Lactobacillus gasseri JV V03, a genome-scale metabolic model of Lactobacillus gasseri JV V03, version 2.01. It holds 9 reactions and 9 genes.
Reactions are grouped by the subsystem they have in other AGORA2 strains.

1. NAD Kinase, EC 2.7.1.23
   ATP + NAD+ => ADP + H+ + NADP+  (cytoplasm)
   Genes: HMPREF0514_RS00960

2. NAD kinase (dTTP), EC 2.7.1.23
   dTTP + NAD+ => dTDP + H+ + NADP+  (cytoplasm)
   Genes: HMPREF0514_RS00960

3. nicotinamide-nucleotide adenylyltransferase, EC 2.7.7.1, 2.7.7.18
   ATP + H+ + NMN => NAD+ + Diphosphate  (cytoplasm)
   Genes: HMPREF0514_RS00710

4. NMN phosphatase, EC 3.1.3.2
   ADP + H+ + NMN => ATP + N-Ribosylnicotinamide  (cytoplasm)
   Genes: HMPREF0514_RS04015

5. nicotinamidase, EC 3.5.1.19
   H2O + Nicotinamide => Nicotinate + Ammonium  (cytoplasm)
   Genes: HMPREF0514_RS03590 or HMPREF0514_RS07965

6. NAPRTase, EC 2.4.2.11
   H+ + Nicotinate + 5-Phospho-alpha-D-ribose 1-diphosphate => Nicotinate D-ribonucleotide + Diphosphate  (cytoplasm)
   Genes: HMPREF0514_RS00165 or WP_003648260.1

7. Nicotinate-Nucleotide Adenylyltransferase, EC 2.7.7.1, 2.7.7.18
   ATP + H+ + Nicotinate D-ribonucleotide => Deamino-NAD+ + Diphosphate  (cytoplasm)
   Genes: 525326.3.167.peg

8. NAD synthase (nh3), EC 6.3.1.5, 6.3.5.1
   ATP + Deamino-NAD+ + Ammonium => AMP + H+ + NAD+ + Diphosphate  (cytoplasm)
   Genes: 525326.3.58.peg

9. Nicotinate-nucleotide dimethylbenzimidazole phosphoribosyltransferase, EC 2.4.2.21
   5,6-Dimethylbenzimidazole + Nicotinate D-ribonucleotide => N1-(5-Phospho-alpha-D-ribosyl)-5,6-dimethylbenzimidazole + H+ + Nicotinate  (cytoplasm)

Genes: HMPREF0514_RS00960, 525326.3.58.peg, HMPREF0514_RS00165, WP_003648260.1, HMPREF0514_RS00710, HMPREF0514_RS04015, HMPREF0514_RS03590, HMPREF0514_RS07965, 525326.3.167.peg